Organism: Lampropedia hyalina DSM 16112. Proteins placed by automatic annotation (unreviewed entries).

Sub-pathway: dUMP from dCTP (dUTP route)
Step 1 of 2: dCTP deaminase (EC 3.5.4.13). Genes: dcd (SAMN02745117_02405, A0A1M5DK41)
  dCTP + H2O + H(+) = dUTP + NH4(+) [RHEA:22680]
Step 2 of 2: dUTP diphosphatase (EC 3.6.1.23). Genes: dut (SAMN02745117_01134, A0A1M4XVL6)
  dUTP + H2O = dUMP + diphosphate + H(+) [RHEA:10248]

Pathway: dUMP biosynthesis (pyrimidine metabolism) in Lampropedia hyalina DSM 16112.
